Organism: Peptacetobacter hiranonis DSM 13275. Proteins placed by automatic annotation (unreviewed entries).

Other members. Genes: CLOHIR_01000 (B6FYP7), CLOHIR_01361 (B6FZQ7)

Pathway: alginate biosynthesis (glycan biosynthesis) in Peptacetobacter hiranonis DSM 13275.
